A KEGG organism pathway
Organism: Persicimonas caeni (Prokaryotes > Bacteria > Deltaproteobacteria > Persicimonas)
Genes are placed on KEGG's reference pathway by orthology. The organism may not use every step.

[Reactions]
  D-Glucose 1-phosphate => dTDP-glucose. dTTP + D-Glucose 1-phosphate <=> Diphosphate + dTDP-glucose (R02328, EC 2.7.7.24). Catalysed by glucose-1-phosphate thymidylyltransferase: rfbA (FRD00_13310).
  dTDP-glucose => dTDP-4-oxo-6-deoxy-D-glucose. dTDP-glucose <=> dTDP-4-oxo-6-deoxy-D-glucose + H2O (R06513, EC 4.2.1.46). Catalysed by dTDP-glucose 4,6-dehydratase: rfbB (FRD00_13305).

Name of this pathway: Acarbose and validamycin biosynthesis - Persicimonas caeni
KEGG pathway pcay00525
Class: Metabolism > Biosynthesis of other secondary metabolites
